Oxidative phosphorylation - Halomonas campaniensis
KEGG pathway hcs00190
Organism: Halomonas campaniensis (Prokaryotes > Bacteria > other Gammaproteobacteria > Halomonas)
Genes are placed on KEGG's reference pathway by orthology. The organism may not use every step.
Class: Metabolism > Energy metabolism

[Reactions]
  Succinate + Quinone => Fumarate + Hydroquinone. Quinone + Succinate <=> Hydroquinone + Fumarate (R02164, EC 1.3.5.1). Catalysed by succinate dehydrogenase flavoprotein subunit: sdhA (FF32_11175); succinate dehydrogenase iron-sulfur subunit: sdhB (FF32_11180); succinate dehydrogenase cytochrome b subunit: FF32_11165; succinate dehydrogenase membrane anchor subunit: FF32_11170.

[Other genes on the map]
  FF32_12010: NADH dehydrogenase [K03885; EC 1.6.5.9]
  FF32_17520: ubiquinol-cytochrome C reductase [K00411; EC 7.1.1.8]
  FF32_17515: cytochrome B [K00412]
  FF32_17510: cytochrome C [K00413]
  FF32_10630: protoheme IX farnesyltransferase [K02257; EC 2.5.1.141]
  FF32_10625: cytochrome C oxidase [K02300]
  FF32_14445: MFS transporter [K02276; EC 7.1.1.9]
  FF32_14435: cytochrome oxidase subunit I [K02274; EC 7.1.1.9]
  FF32_12690: cytochrome B561 [K15408; EC 7.1.1.9]
  FF32_12685: cytochrome B561 [K02275; EC 7.1.1.9]
  FF32_14430: cytochrome B559 subunit alpha [K02275; EC 7.1.1.9]
  FF32_14440: cytochrome C oxidase [K02258]
  FF32_14465: cytochrome B561 [K02259; EC 1.17.99.9]
  FF32_02155: cbb3-type cytochrome c oxidase subunit I [K00404; EC 7.1.1.9]
  FF32_02160: cbb3-type cytochrome c oxidase subunit II [K00405]
  FF32_02165: cytochrome C oxidase [K00407]
  FF32_02170: cytochrome Cbb3 [K00406]
  FF32_10620: cytochrome o ubiquinol oxidase subunit III [K02299]
  FF32_10615: cytochrome o ubiquinol oxidase subunit I [K02298; EC 7.1.1.3]
  FF32_10610: cytochrome O ubiquinol oxidase [K02297; EC 7.1.1.3]
  FF32_04885: cytochrome D ubiquinol oxidase subunit I [K00425; EC 7.1.1.7]
  FF32_15045: cytochrome D ubiquinol oxidase subunit I [K00425; EC 7.1.1.7]
  FF32_04890: ubiquinol oxidase subunit II [K00426; EC 7.1.1.7]
  FF32_15040: ubiquinol oxidase subunit II [K00426; EC 7.1.1.7]
  FF32_06095: ATP F0F1 synthase subunit alpha [K02111; EC 7.1.2.2, 7.2.2.1]
  FF32_06085: ATP synthase F0F1 subunit beta [K02112; EC 7.1.2.2, 7.2.2.1]
  FF32_06090: ATP F0F1 synthase subunit gamma [K02115]
  FF32_06100: ATP synthase F0F1 subunit delta [K02113]
  FF32_06080: ATP synthase F0F1 subunit epsilon [K02114]
  FF32_06115: ATP synthase F0F1 subunit A [K02108]
  FF32_06105: ATP F0F1 synthase subunit B [K02109]
  FF32_06110: ATP synthase subunit C [K02110]
  FF32_16145: inorganic pyrophosphatase [K01507; EC 3.6.1.1]
  FF32_02575: polyphosphate kinase [K00937; EC 2.7.4.1]

[Compounds on the reference map, across all species]
H2O; ATP; NAD+; NADH; Oxygen; ADP; Orthophosphate; Diphosphate; Succinate; H+; Fumarate; Triphosphate

[Modules complete in this genome]
  Cytochrome c oxidase, cbb3-type (M00156)
  Succinate dehydrogenase, prokaryotes (M00149)
  Cytochrome bc1 complex respiratory unit (M00151)
  Cytochrome c oxidase, prokaryotes (M00155)
  Cytochrome o ubiquinol oxidase (M00417)
  F-type ATPase, prokaryotes and chloroplasts (M00157)
